A KEGG organism pathway
Organism: Arcobacter venerupis (Prokaryotes > Bacteria > Campylobacterota > Arcobacter)
Derived from the reference map by orthology, which does not show that the pathway is active here.

## Reactions
L-Selenocysteine => L-Alanine + Hydrogen selenide. L-Selenocysteine + Reduced acceptor <=> Hydrogen selenide + L-Alanine + Acceptor (R03599, EC 4.4.1.16). Catalysed by cysteine desulfurase / selenocysteine lyase: sufS (AVENP_0863).
Selenate => Adenylyl selenate. ATP + Selenate <=> Diphosphate + Adenylyl selenate (R04929, EC 2.7.7.4). Catalysed by sulfate adenylyltransferase subunit 1: cysN (AVENP_3119); sulfate adenylyltransferase subunit 2: cysD (AVENP_3118).
L-Selenocysteine => L-Selenocystathionine. O-Phosphorylhomoserine + L-Selenocysteine <=> L-Selenocystathionine + Orthophosphate (R04944, EC 2.5.1.48). Catalysed by cystathionine gamma-synthase: AVENP_2331.
L-Selenocystathionine => Selenohomocysteine. L-Selenocystathionine + H2O <=> Selenohomocysteine + Ammonia + Pyruvate (R04941, EC 4.4.1.13). Catalysed by cysteine-S-conjugate beta-lyase: metC (AVENP_2330); cysteine-S-conjugate beta-lyase: AVENP_0472.
Selenohomocysteine => L-Selenomethionine. Selenohomocysteine + 5-Methyltetrahydropteroyltri-L-glutamate <=> L-Selenomethionine + Tetrahydropteroyltri-L-glutamate (R09365, EC 2.1.1.13, 2.1.1.14). Catalysed by 5-methyltetrahydrofolate--homocysteine methyltransferase: metH (AVENP_0201); 5-methyltetrahydropteroyltriglutamate--homocysteine methyltransferase: metE (AVENP_2721).
L-Selenomethionine => Selenomethionyl-tRNA(Met). ATP + L-Selenomethionine + tRNA(Met) <=> AMP + Diphosphate + Selenomethionyl-tRNA(Met) (R04773, EC 6.1.1.10). Catalysed by methionyl-tRNA synthetase: metS (AVENP_1596).
L-Selenocysteine => L-Selenocystathionine. O-Succinyl-L-homoserine + L-Selenocysteine <=> L-Selenocystathionine + Succinate (R04946, EC 2.5.1.48). Catalysed by cystathionine gamma-synthase: AVENP_2331.
Selenite => Hydrogen selenide. Hydrogen selenide + 3 NADP+ + 3 H2O <=> Selenite + 3 NADPH + 5 H+ (R03596, EC 1.8.1.9). Catalysed by thioredoxin reductase (NADPH): AVENP_0004, trxB (AVENP_2790).
Methylselenic acid => Methaneselenol. 2 NADPH + 2 H+ + Methylselenic acid <=> 2 NADP+ + 2 H2O + Methaneselenol (R09372, EC 1.8.1.9). Catalysed by thioredoxin reductase (NADPH): AVENP_0004, trxB.

This pathway is Selenocompound metabolism - Arcobacter venerupis.
KEGG pathway avp00450
Class: Metabolism > Metabolism of other amino acids
